L-phenylalanine biosynthesis in Aspergillus novoparasiticus

Class: Amino-acid biosynthesis. Proteins placed by automatic annotation (unreviewed entries).

Sub-pathway: phenylpyruvate from prephenate
Step 1 of 1: prephenate dehydratase (EC 4.2.1.51). Genes: BDV33DRAFT_34366 (A0A5N6E9X2)
  prephenate + H(+) = 3-phenylpyruvate + CO2 + H2O [RHEA:21648]
